# Enzyme classification > EC_5 isomerases

Organism: Arabidopsis thaliana
Source: MapMan bin assignment (PLAZA 5.0)

Enzyme classification > EC_5 isomerases > EC_5.2 cis-trans-isomerase (6):
AT1G26940, AT1G44478, AT2G47320, AT3G66654, AT5G35100, CYP59

Enzyme classification > EC_5 isomerases > EC_5.3 intramolecular oxidoreductase (1):
AT5G57655

Enzyme classification > EC_5 isomerases > EC_5.4 intramolecular transferase (5):
- AT1G21440 (Phosphoenolpyruvate carboxylase family protein)
- AT1G77060 (Phosphoenolpyruvate carboxylase family protein)
- AT2G43180 (Phosphoenolpyruvate carboxylase family protein)
- iPGAM1 (Phosphoglycerate mutase, 2,3-bisphosphoglycerate-independent)
- iPGAM2 (Phosphoglycerate mutase, 2,3-bisphosphoglycerate-independent)

Identifier: 50.5
Parent bin: Enzyme classification
Child terms with annotated genes: Enzyme classification > EC_5 isomerases > EC_5.2 cis-trans-isomerase (6); Enzyme classification > EC_5 isomerases > EC_5.3 intramolecular oxidoreductase (1); Enzyme classification > EC_5 isomerases > EC_5.4 intramolecular transferase (5)
